Organism: Volvox reticuliferus. Proteins placed by automatic annotation (unreviewed entries).

Other members. Genes: Vretifemale_13689 (A0A8J4CNE8)

Pathway: 1-deoxy-D-xylulose 5-phosphate biosynthesis (metabolic intermediate biosynthesis) in Volvox reticuliferus.
